# RBX1
Organism: Homo sapiens
Evidence: text mining, prediction, high-throughput screens or automatic expansion of pathway diagrams; not curated as such by hand
Identifier: P62877
Protein name: E3 ubiquitin-protein ligase RBX1

Text-mined or predicted regulation:
- Transcription factors without a cited paper, each regulates transcription of RBX1: FOS, FOXA1, GATA3, HNF4A, SPI1, STAT1, TFAP2C [PAZAR, DoRothEA confidence D]